Organism: Holospora curviuscula. Proteins placed by automatic annotation (unreviewed entries).

Sub-pathway: chorismate from D-erythrose 4-phosphate and phosphoenolpyruvate
Step 5 of 7: shikimate kinase (EC 2.7.1.71). Genes: aroK (HCUR_00820, A0A2S5R9J6)
  shikimate + ATP = 3-phosphoshikimate + ADP + H(+) [RHEA:13121]

Pathway: chorismate biosynthesis (metabolic intermediate biosynthesis) in Holospora curviuscula.
